Pathway: Folate biosynthesis - Anopheles funestus (African malaria mosquito)
KEGG pathway afun00790
Organism: Anopheles funestus (African malaria mosquito) (Eukaryotes > Animals > Insects > Diptera)
The steps and any description are KEGG's general ones. This genome's genes are matched to them by orthology.
Class: Metabolism > Metabolism of cofactors and vitamins

[Tetrahydrobiopterin biosynthesis, GTP => BH4 (module M00842, complete in this genome)]
Step 1: GTP => Formamidopyrimidine nucleoside triphosphate. GTP + H2O <=> Formamidopyrimidine nucleoside triphosphate (R00428, EC 3.5.4.16). Catalysed by GTP cyclohydrolase IA: Pu (125771993).
Step 2: Formamidopyrimidine nucleoside triphosphate => 2,5-Diaminopyrimidine nucleoside triphosphate. Formamidopyrimidine nucleoside triphosphate + H2O <=> 2,5-Diaminopyrimidine nucleoside triphosphate + Formate (R05046, EC 3.5.4.16). Catalysed by GTP cyclohydrolase IA: Pu.
Step 3: 2,5-Diaminopyrimidine nucleoside triphosphate <=> 2,5-Diamino-6-(5'-triphosphoryl-3',4'-trihydroxy-2'-oxopentyl)-amino-4-oxopyrimidine (R05048, EC 3.5.4.16). Catalysed by GTP cyclohydrolase IA: Pu.
Step 4: 2,5-Diamino-6-(5'-triphosphoryl-3',4'-trihydroxy-2'-oxopentyl)-amino-4-oxopyrimidine => 7,8-Dihydroneopterin 3'-triphosphate. 7,8-Dihydroneopterin 3'-triphosphate + H2O <=> 2,5-Diamino-6-(5'-triphosphoryl-3',4'-trihydroxy-2'-oxopentyl)-amino-4-oxopyrimidine (R04639, EC 3.5.4.16). Catalysed by GTP cyclohydrolase IA: Pu.
Step 5: 7,8-Dihydroneopterin 3'-triphosphate => 6-Pyruvoyltetrahydropterin. 7,8-Dihydroneopterin 3'-triphosphate <=> 6-Pyruvoyltetrahydropterin + Triphosphate (R04286, EC 4.2.3.12). Catalysed by 6-pyruvoyltetrahydropterin/6-carboxytetrahydropterin synthase: purple (125766370).
Step 6: 6-Pyruvoyltetrahydropterin => Tetrahydrobiopterin. Tetrahydrobiopterin + 2 NADP+ <=> 6-Pyruvoyltetrahydropterin + 2 NADPH + 2 H+ (R08208, EC 1.1.1.153). Catalysed by sepiapterin reductase: 125766273.

[Molybdenum cofactor biosynthesis, GTP => molybdenum cofactor (module M00880, complete in this genome)]
Step 1: GTP => (8S)-3',8-Cyclo-7,8-dihydroguanosine 5'-triphosphate. GTP + S-Adenosyl-L-methionine + Reduced acceptor <=> (8S)-3',8-Cyclo-7,8-dihydroguanosine 5'-triphosphate + 5'-Deoxyadenosine + L-Methionine + Acceptor (R09394, EC 4.1.99.22). Catalysed by GTP 3',8-cyclase / cyclic pyranopterin monophosphate synthase: Mocs1 (125770470).
Step 2: (8S)-3',8-Cyclo-7,8-dihydroguanosine 5'-triphosphate => Precursor Z. (8S)-3',8-Cyclo-7,8-dihydroguanosine 5'-triphosphate + H2O <=> Precursor Z + Diphosphate (R11372, EC 4.6.1.17). Catalysed by GTP 3',8-cyclase / cyclic pyranopterin monophosphate synthase: Mocs1.
Step 3: Precursor Z => Molybdopterin. Precursor Z + 2 Thiocarboxy-[sulfur-carrier protein] <=> Molybdopterin + 2 Sulfur-carrier protein (R09395, EC 2.8.1.12). Catalysed by molybdopterin synthase catalytic subunit: Mocs2B (125774813).
Step 4: Molybdopterin => Adenylated molybdopterin. ATP + Molybdopterin <=> Diphosphate + Adenylated molybdopterin (R09726, EC 2.7.7.75). Catalysed by gephyrin: cin (125775063).
Step 5: Adenylated molybdopterin => Molybdoenzyme molybdenum cofactor. Adenylated molybdopterin + Molybdate <=> Molybdoenzyme molybdenum cofactor + AMP + H2O (R09735, EC 2.10.1.1). Catalysed by gephyrin: cin.

[Tetrahydrofolate biosynthesis, GTP => THF (module M00126, partly present)]
Step 1: GTP => Formamidopyrimidine nucleoside triphosphate. Reaction R00428 (Pu), as in step 1 of module M00842.
Step 2: Formamidopyrimidine nucleoside triphosphate => 2,5-Diaminopyrimidine nucleoside triphosphate. Reaction R05046 (Pu), as in step 2 of module M00842.
Step 3: 2,5-Diaminopyrimidine nucleoside triphosphate => 2,5-Diamino-6-(5'-triphosphoryl-3',4'-trihydroxy-2'-oxopentyl)-amino-4-oxopyrimidine. Reaction R05048 (Pu), as in step 3 of module M00842.
Step 4: 2,5-Diamino-6-(5'-triphosphoryl-3',4'-trihydroxy-2'-oxopentyl)-amino-4-oxopyrimidine => 7,8-Dihydroneopterin 3'-triphosphate. Reaction R04639 (Pu), as in step 4 of module M00842.
Step 5: 7,8-Dihydroneopterin 3'-triphosphate => Dihydroneopterin phosphate. Reaction R04638. No gene is listed for this step.
Step 6: Dihydroneopterin phosphate => 7,8-Dihydroneopterin. Reaction R04621. No gene is listed for this step.
Alternative to steps 5-6: 7,8-Dihydroneopterin 3'-triphosphate => 7,8-Dihydroneopterin. 7,8-Dihydroneopterin 3'-triphosphate + 3 H2O <=> 7,8-Dihydroneopterin + 3 Orthophosphate (R04620, EC 3.1.3.1). Catalysed by alkaline phosphatase: 125760679, 125761005, 125767016, 125769857, 125769869, 125771298, 125771532, 125771971.
Step 7: 7,8-Dihydroneopterin => 6-(Hydroxymethyl)-7,8-dihydropterin. Reaction R03504. No gene is listed for this step.
Step 8: 6-(Hydroxymethyl)-7,8-dihydropterin => 6-Hydroxymethyl-7,8-dihydropterin diphosphate. Reaction R03503. No gene is listed for this step.
Step 9: From the product of step 7: 6-(Hydroxymethyl)-7,8-dihydropterin => Dihydropteroate. Reaction R03066. No gene is listed for this step.
Step 10: From the product of step 8: 6-Hydroxymethyl-7,8-dihydropterin diphosphate => Dihydropteroate. Reaction R03067. No gene is listed for this step.
Step 11: Dihydropteroate => Dihydrofolate. ATP + Dihydropteroate + L-Glutamate <=> ADP + Orthophosphate + Dihydrofolate (R02237, EC 6.3.2.17). Catalysed by folylpolyglutamate synthase: Fpgs1 (125772366).
Step 12: Dihydrofolate <=> Tetrahydrofolate. Tetrahydrofolate + NAD+ <=> Dihydrofolate + NADH + H+ (R00936, EC 1.5.1.3). Catalysed by dihydrofolate reductase: Dhfr (125761888). Alternatively: Tetrahydrofolate + NADP+ <=> Dihydrofolate + NADPH + H+ (R00939, EC 1.5.1.3). Catalysed by dihydrofolate reductase: Dhfr.

[Further reactions]
7,8-Dihydroneopterin 3'-triphosphate => 6-Carboxy-5,6,7,8-tetrahydropterin. 7,8-Dihydroneopterin 3'-triphosphate + H2O <=> 6-Carboxy-5,6,7,8-tetrahydropterin + Acetaldehyde + Triphosphate (R09959, EC 4.1.2.50). Catalysed by 6-pyruvoyltetrahydropterin/6-carboxytetrahydropterin synthase: purple.
Dihydrofolate <=> Folate. Dihydrofolate + NAD+ <=> Folate + NADH + H+ (R02235, EC 1.5.1.3). Catalysed by dihydrofolate reductase: Dhfr.
Folate => Tetrahydrofolate. Tetrahydrofolate + 2 NAD+ <=> Folate + 2 NADH + 2 H+ (R00937, EC 1.5.1.3). Catalysed by dihydrofolate reductase: Dhfr.
Tetrahydrofolate <=> THF-L-glutamate. ATP + Tetrahydrofolate + L-Glutamate <=> ADP + Orthophosphate + THF-L-glutamate (R00942, EC 6.3.2.17). Catalysed by folylpolyglutamate synthase: Fpgs1.
Folate => Tetrahydrofolate. Tetrahydrofolate + 2 NADP+ <=> Folate + 2 NADPH + 2 H+ (R00940, EC 1.5.1.3). Catalysed by dihydrofolate reductase: Dhfr.
Dihydrofolate <=> Folate. Dihydrofolate + NADP+ <=> Folate + NADPH + H+ (R02236, EC 1.5.1.3). Catalysed by dihydrofolate reductase: Dhfr.
6-Pyruvoyltetrahydropterin => 6-Lactoyl-5,6,7,8-tetrahydropterin. 6-Lactoyl-5,6,7,8-tetrahydropterin + NADP+ <=> 6-Pyruvoyltetrahydropterin + NADPH + H+ (R04285, EC 1.1.1.21). Catalysed by aldehyde reductase: 125761881, 125767348, 125767350, 125767353, 125767354, 125767355, 125767356.
6-Lactoyl-5,6,7,8-tetrahydropterin => Tetrahydrobiopterin. Tetrahydrobiopterin + NADP+ <=> 6-Lactoyl-5,6,7,8-tetrahydropterin + NADPH + H+ (R01813, EC 1.1.1.153). Catalysed by sepiapterin reductase: 125766273.
Tetrahydrobiopterin => 4a-Hydroxytetrahydrobiopterin. L-Phenylalanine + Tetrahydrobiopterin + Oxygen <=> L-Tyrosine + 4a-Hydroxytetrahydrobiopterin (R07211, EC 1.14.16.1). Catalysed by phenylalanine-4-hydroxylase: 125769283.
4a-Hydroxytetrahydrobiopterin => Dihydrobiopterin. 4a-Hydroxytetrahydrobiopterin <=> Dihydrobiopterin + H2O (R04734, EC 4.2.1.96). Catalysed by 4a-hydroxytetrahydrobiopterin dehydratase: Pcd (125771445).
Dihydrobiopterin <=> Tetrahydrobiopterin. Dihydrobiopterin + NADH + H+ <=> Tetrahydrobiopterin + NAD+ (R01793, EC 1.5.1.34). Catalysed by dihydropteridine reductase: Dhpr (125765144).
Tetrahydrobiopterin => 4a-Hydroxytetrahydrobiopterin. L-Tyrosine + Tetrahydrobiopterin + Oxygen <=> 3,4-Dihydroxy-L-phenylalanine + 4a-Hydroxytetrahydrobiopterin (R07212, EC 1.14.16.2). Catalysed by tyrosine 3-monooxygenase: ple (125769985).
Tetrahydrobiopterin => 4a-Hydroxytetrahydrobiopterin. L-Tryptophan + Tetrahydrobiopterin + Oxygen <=> 5-Hydroxy-L-tryptophan + 4a-Hydroxytetrahydrobiopterin (R07213, EC 1.14.16.4). Catalysed by tryptophan 5-monooxygenase: Trhn (125770368).
Dihydrobiopterin <=> Tetrahydrobiopterin. Dihydrobiopterin + NADPH + H+ <=> Tetrahydrobiopterin + NADP+ (R01794, EC 1.5.1.34). Catalysed by dihydropteridine reductase: Dhpr.
7,8-Dihydrobiopterin => Tetrahydrobiopterin. Tetrahydrobiopterin + NADP+ <=> 7,8-Dihydrobiopterin + NADPH + H+ (R11765, EC 1.5.1.3). Catalysed by dihydrofolate reductase: Dhfr.
Sepiapterin => 7,8-Dihydrobiopterin. 7,8-Dihydrobiopterin + NADP+ <=> Sepiapterin + NADPH + H+ (R02975, EC 1.1.1.153). Catalysed by sepiapterin reductase: 125766273.
6-Pyruvoyltetrahydropterin => 6-(1'-Hydroxy-2'-oxopropyl)-tetrahydropterin. 6-(1'-Hydroxy-2'-oxopropyl)-tetrahydropterin + NADP+ <=> 6-Pyruvoyltetrahydropterin + NADPH + H+ (R11763, EC 1.1.1.153). Catalysed by sepiapterin reductase: 125766273.
6-(1'-Hydroxy-2'-oxopropyl)-tetrahydropterin => Tetrahydrobiopterin. Tetrahydrobiopterin + NADP+ <=> 6-(1'-Hydroxy-2'-oxopropyl)-tetrahydropterin + NADPH + H+ (R11764, EC 1.1.1.21). Catalysed by aldehyde reductase: 125761881, 125767348, 125767350, 125767353, 125767354, 125767355, 125767356.
Molybdoenzyme molybdenum cofactor => Thio-molybdenum cofactor. Molybdoenzyme molybdenum cofactor + L-Cysteine + Reduced acceptor + H+ <=> Thio-molybdenum cofactor + L-Alanine + H2O + Acceptor (R11583, EC 2.8.1.9). Catalysed by molybdenum cofactor sulfurtransferase: mal (125768287).
THF-polyglutamate <=> THF-polyglutamate. ATP + THF-polyglutamate(n) + L-Glutamate <=> ADP + Orthophosphate + THF-polyglutamate(n+1) (R04241, EC 6.3.2.17). Catalysed by folylpolyglutamate synthase: Fpgs1.
THF-polyglutamate => Tetrahydrofolate. THF-polyglutamate + (n-1) H2O <=> Tetrahydrofolate + (n-1) L-Glutamate (R04242, EC 3.4.19.9). Catalysed by gamma-glutamyl hydrolase: 125769290.

[Modules complete in this genome]
Tetrahydrobiopterin biosynthesis, GTP => BH4 (M00842)
Molybdenum cofactor biosynthesis, GTP => molybdenum cofactor (M00880)
